# RNA degradation - Alistipes senegalensis
KEGG pathway asen03018
Organism: Alistipes senegalensis (Prokaryotes > Bacteria > Bacteroidota > Alistipes)
The steps and any description are KEGG's general ones. This genome's genes are matched to them by orthology.
Only part of this genome's gene assignments is listed here.
Class: Genetic Information Processing > Folding, sorting and degradation

The correct processing, quality control and turnover of cellular RNA molecules are critical to many aspects in the expression of genetic information. In eukaryotes, two major pathways of mRNA decay exist and both pathways are initiated by poly(A) shortening of the mRNA. In the 5' to 3' pathway, this is followed by decapping which then permits the 5' to 3' exonucleolytic degradation of transcripts. In the 3' to 5' pathway, the exosome, a large multisubunit complex, plays a key role. The exosome exists in archaeal cells, too. In bacteria, endoribonuclease E, a key enzyme involved in RNA decay and processing, organizes a protein complex called degradosome. RNase E or R interacts with the phosphate-dependent exoribonuclease polynucleotide phosphorylase, DEAD-box helicases, and additional factors in the RNA-degrading complex.

## Genes
* pfkA (NQ519_03300): 6-phosphofructokinase 1 [K00850; EC 2.7.1.11]
* pnp (NQ519_07995): polyribonucleotide nucleotidyltransferase [K00962; EC 2.7.7.8]
* eno (NQ519_09015): enolase 1/2/3 [K01689; EC 4.2.1.11]
* rho (NQ519_15200): transcription termination factor Rho [K03628]
* dnaK (NQ519_13195): molecular chaperone DnaK [K04043]
* groL (NQ519_09195): chaperonin GroEL [K04077; EC 5.6.1.7]
* NQ519_01005: DEAD/DEAH box helicase [K11927; EC 5.6.2.7]
* rnr (NQ519_10040): ribonuclease R [K12573; EC 3.1.13.1]
* rny (NQ519_04205): ribonucrease Y [K18682; EC 3.1.-.-]
